RNA polymerase - Salinivibrio costicola
KEGG pathway scot03020
Organism: Salinivibrio costicola (Prokaryotes > Bacteria > other Gammaproteobacteria > Salinivibrio)
Genes are placed on KEGG's reference pathway by orthology. The organism may not use every step.
Class: Genetic Information Processing > Transcription

## Genes
- rpoB (HBA18_12630): DNA-directed RNA polymerase subunit beta [K03043; EC 2.7.7.6]
- rpoC (HBA18_12625): DNA-directed RNA polymerase subunit beta' [K03046; EC 2.7.7.6]
- rpoA (HBA18_01445): DNA-directed RNA polymerase subunit alpha [K03040; EC 2.7.7.6]
- rpoZ (HBA18_00605): DNA-directed RNA polymerase subunit omega [K03060; EC 2.7.7.6]
